Organism: Photobacterium lutimaris. Proteins placed by automatic annotation (unreviewed entries).

Sub-pathway: phosphatidylethanolamine from CDP-diacylglycerol
Step 2 of 2: phosphatidylserine decarboxylase (EC 4.1.1.65). Genes: psd (C9I99_22175, A0A2T3ISF2)
  a 1,2-diacyl-sn-glycero-3-phospho-L-serine + H(+) = a 1,2-diacyl-sn-glycero-3-phosphoethanolamine + CO2 [RHEA:20828]

Pathway: phosphatidylethanolamine biosynthesis (phospholipid metabolism) in Photobacterium lutimaris.
